Organism: Streptomyces venezuelae ATCC 10712. Proteins placed by automatic annotation (unreviewed entries).

Sub-pathway: 4-amino-2-methyl-5-diphosphomethylpyrimidine from 5-amino-1-(5-phospho-D-ribosyl)imidazole
Step 2 of 3: hydroxymethylpyrimidine kinase (EC 2.7.1.49); phosphooxymethylpyrimidine kinase (EC 2.7.4.7). Genes: SVEN_5256 (F2R5D8)
  4-amino-5-hydroxymethyl-2-methylpyrimidine + ATP = 4-amino-2-methyl-5-(phosphooxymethyl)pyrimidine + ADP + H(+) [RHEA:23096]
  4-amino-2-methyl-5-(phosphooxymethyl)pyrimidine + ATP = 4-amino-2-methyl-5-(diphosphooxymethyl)pyrimidine + ADP [RHEA:19893]

Sub-pathway: thiamine phosphate from 4-amino-2-methyl-5-diphosphomethylpyrimidine and 4-methyl-5-(2-phosphoethyl)-thiazole
Step 1 of 1: thiamine phosphate synthase (EC 2.5.1.3). Genes: thiE (SVEN_1763, F2RI67)
  2-[(2R,5Z)-2-carboxy-4-methylthiazol-5(2H)-ylidene]ethyl phosphate + 4-amino-2-methyl-5-(diphosphooxymethyl)pyrimidine + 2 H(+) = thiamine phosphate + CO2 + diphosphate [RHEA:47844]
  4-methyl-5-(2-phosphooxyethyl)-thiazole + 4-amino-2-methyl-5-(diphosphooxymethyl)pyrimidine + H(+) = thiamine phosphate + diphosphate [RHEA:22328]
  2-(2-carboxy-4-methylthiazol-5-yl)ethyl phosphate + 4-amino-2-methyl-5-(diphosphooxymethyl)pyrimidine + 2 H(+) = thiamine phosphate + CO2 + diphosphate [RHEA:47848]

Sub-pathway: thiamine diphosphate from thiamine phosphate
Step 1 of 1: thiamine-phosphate kinase (EC 2.7.4.16). Genes: thiL (SVEN_5255, F2R5D7)
  thiamine phosphate + ATP = thiamine diphosphate + ADP [RHEA:15913]

Not placed at a step:
Member: glycine oxidase (EC 1.4.3.19). Genes: SVEN_1766 (F2RI70)
  glycine + O2 + H2O = glyoxylate + H2O2 + NH4(+) [RHEA:11532]
Member: phosphomethylpyrimidine synthase (EC 4.1.99.17). Genes: thiC (SVEN_3707, F2RD97)
  5-amino-1-(5-phospho-beta-D-ribosyl)imidazole + S-adenosyl-L-methionine = 4-amino-2-methyl-5-(phosphooxymethyl)pyrimidine + CO + 5'-deoxyadenosine + formate + L-methionine + 3 H(+) [RHEA:24840]
Member: thiazole synthase (EC 2.8.1.10). Genes: thiG (SVEN_1768, F2RI72)
  [ThiS sulfur-carrier protein]-C-terminal-Gly-aminoethanethioate + 2-iminoacetate + 1-deoxy-D-xylulose 5-phosphate = [ThiS sulfur-carrier protein]-C-terminal Gly-Gly + 2-[(2R,5Z)-2-carboxy-4-methylthiazol-5(2H)-ylidene]ethyl phosphate + 2 H2O + H(+) [RHEA:26297]

Pathway: thiamine diphosphate biosynthesis (cofactor biosynthesis) in Streptomyces venezuelae ATCC 10712.
